Carbohydrate-active enzymes of one genome, by CAZy family (locus or protein name [GenBank protein]).
Glycoside Hydrolases (GH) in 47 proteins; GlycosylTransferases (GT) in 36 proteins; Carbohydrate Esterases (CE) in 4 proteins; Auxiliary Activitys (AA) in 1 proteins; Carbohydrate-Binding Modules (CBM) in 19 proteins

GH1 (1): OBCHHJFI_02120 (BglC) [CAJ1850702.1]
GH2 (2): OBCHHJFI_04516 (EbgA) [CAJ1928317.1]; OBCHHJFI_00210 (LacZ) [CAJ1780170.1]
GH3 (1): OBCHHJFI_01746 (BglB) [CAJ1836435.1]
GH4 (1): OBCHHJFI_04599 (AglB) [CAJ1928704.1]
GH9 (1): OBCHHJFI_01245 [CAJ1817506.1]
GH13 (6): OBCHHJFI_01163 (MalL) [CAJ1814632.1]; OBCHHJFI_00491 (TreA) [CAJ1790445.1]; OBCHHJFI_03460 (MalS) [CAJ1904589.1]; OBCHHJFI_04202 (NplT) [CAJ1925315.1]; OBCHHJFI_03376 (TaM) [CAJ1901445.1]; OBCHHJFI_03857 [CAJ1917761.1]
GH18+CBM5+CBM5 (1): OBCHHJFI_03715 [CAJ1913166.1]
GH19 (1): OBCHHJFI_02732 [CAJ1875004.1]
GH19+CBM5 (1): OBCHHJFI_02499 [CAJ1865835.1]
GH20 (2): OBCHHJFI_01242 (ExoI) [CAJ1817383.1]; OBCHHJFI_03072 (ChB) [CAJ1889271.1]
GH23 (7): OBCHHJFI_04358 (Mltf_5) [CAJ1927227.1]; OBCHHJFI_03377 (Mltf_3) [CAJ1901488.1]; OBCHHJFI_03042 (SlT) [CAJ1887582.1]; OBCHHJFI_02816 (Mltf_2) [CAJ1878260.1]; OBCHHJFI_02586 (Mltf_1) [CAJ1869134.1]; OBCHHJFI_03739 (Mltf_4) [CAJ1913959.1]; OBCHHJFI_00525 (MltC) [CAJ1791536.1]
GH23+CBM50+CBM50+CBM50 (1): OBCHHJFI_03036 (MltD) [CAJ1887327.1]
GH32 (1): OBCHHJFI_01377 (ScrB) [CAJ1822508.1]
GH33 (1): OBCHHJFI_03340 (NanH) (fragment) [CAJ1900113.1]
GH36 (2): OBCHHJFI_02680 [CAJ1872881.1]; OBCHHJFI_03890 [CAJ1918766.1]
GH63 (1): OBCHHJFI_01226 (YgjK) [CAJ1816757.1]
GH73 (1): OBCHHJFI_01528 (FlgJ) [CAJ1828181.1]
GH77 (1): OBCHHJFI_00713 (MalQ) [CAJ1798042.1]
GH84 (1): OBCHHJFI_03129 [CAJ1892137.1]
GH102 (1): OBCHHJFI_02472 (MltA) [CAJ1864637.1]
GH103 (3): OBCHHJFI_02163 [CAJ1852238.1]; OBCHHJFI_01077 [CAJ1811344.1]; OBCHHJFI_03060 (MltB) [CAJ1888573.1]
GH108 (1): OBCHHJFI_03192 [CAJ1894586.1]
GHnc (2): OBCHHJFI_03993 [CAJ1921499.1]; OBCHHJFI_04081 [CAJ1923426.1]
GT1 (2): OBCHHJFI_03809 [CAJ1916229.1]; OBCHHJFI_01053 (RebG) [CAJ1810372.1]
GT2 (7): OBCHHJFI_04548 [CAJ1928458.1]; OBCHHJFI_01460 [CAJ1825631.1]; OBCHHJFI_00936 [CAJ1805839.1]; OBCHHJFI_01461 (WbbL) [CAJ1825638.1]; OBCHHJFI_03701 (ArnC) [CAJ1912652.1]; OBCHHJFI_01457 (fragment) [CAJ1825540.1]; OBCHHJFI_03457 [CAJ1904473.1]
GT4 (3): OBCHHJFI_01479 [CAJ1826284.1]; OBCHHJFI_01458 [CAJ1825546.1]; OBCHHJFI_01475 (MshA) [CAJ1826176.1]
GT4+CE4 (1): OBCHHJFI_00116 [CAJ1776873.1]
GT5 (1): OBCHHJFI_00510 (GlgA) [CAJ1790933.1]
GT9 (4): OBCHHJFI_00070 [CAJ1775235.1]; OBCHHJFI_04549 [CAJ1928462.1]; OBCHHJFI_00120 [CAJ1777032.1]; OBCHHJFI_04547 (RfaF) [CAJ1928453.1]
GT19 (1): OBCHHJFI_03486 (LpxB) [CAJ1905506.1]
GT25 (1): OBCHHJFI_00118 [CAJ1776953.1]
GT28 (1): OBCHHJFI_00425 (Murg_1) [CAJ1788021.1]
GT30 (1): OBCHHJFI_04546 (WaaA) [CAJ1928449.1]
GT35 (1): OBCHHJFI_02565 (Malp_1) [CAJ1868267.1]
GT51 (4): OBCHHJFI_02157 (MtgA) [CAJ1852003.1]; OBCHHJFI_00805 (MrcB) [CAJ1801470.1]; OBCHHJFI_02900 (PbpC) [CAJ1881688.1]; OBCHHJFI_01140 (MrcA) [CAJ1813738.1]
GT83 (1): OBCHHJFI_03704 (Arnt_2) [CAJ1912766.1]
GT104 (1): OBCHHJFI_01107 [CAJ1812519.1]
GT119 (3): OBCHHJFI_01078 (Mrdb_1) (fragment) [CAJ1811384.1]; OBCHHJFI_01079 (Mrdb_2) [CAJ1811426.1]; OBCHHJFI_00424 (FtsW) [CAJ1787983.1]
GT121 (1): OBCHHJFI_00117 [CAJ1776913.1]
GTnc (3): OBCHHJFI_01474 [CAJ1826133.1]; OBCHHJFI_03459 [CAJ1904551.1]; OBCHHJFI_02882 (Murg_2) [CAJ1880877.1]
CE9 (2): OBCHHJFI_03888 (AgaA) [CAJ1918725.1]; OBCHHJFI_03075 (NagA) [CAJ1889457.1]
CE11 (1): OBCHHJFI_00430 (LpxC) [CAJ1788193.1]
AA10+CBM73 (1): OBCHHJFI_04086 (GbpA) [CAJ1923487.1]
CBM5+GH19+CBM73 (1): OBCHHJFI_03713 [CAJ1913095.1]
CBM34+GH13 (1): OBCHHJFI_00160 (MalZ) [CAJ1778469.1]
CBM41+CBM48+GH13 (1): OBCHHJFI_04066 (Glgx_3) [CAJ1923138.1]
CBM48+GH13 (3): OBCHHJFI_02528 (Glgx_2) [CAJ1866802.1]; OBCHHJFI_00715 (Glgx_1) [CAJ1798122.1]; OBCHHJFI_00714 (GlgB) [CAJ1798081.1]
CBM50 (2): OBCHHJFI_03774 [CAJ1915097.1]; OBCHHJFI_04465 [CAJ1928037.1]
CBM50+CBM50 (1): OBCHHJFI_03865 (NlpD) [CAJ1917983.1]
CBM73+GH18+CBM5 (1): OBCHHJFI_00888 [CAJ1803904.1]
CBMnc (2): OBCHHJFI_00056 [CAJ1774800.1]; OBCHHJFI_04023 [CAJ1922222.1]

Together, these records describe Aeromonas hydrophila isolate AHY627.